A KEGG organism pathway
Organism: Thioclava litoralis (Prokaryotes > Bacteria > Alphaproteobacteria > Thioclava)
The steps and any description are KEGG's general ones. This genome's genes are matched to them by orthology.
Only part of this genome's gene assignments is listed here.

Reaction sequence 1
Step 1: D-Fructose 6-phosphate + D-Glyceraldehyde 3-phosphate <=> D-Erythrose 4-phosphate + D-Xylulose 5-phosphate (R01067, EC 2.2.1.1). Catalysed by transketolase: tkt (RPE78_00475).
Step 2: D-Erythrose 4-phosphate + D-Fructose 6-phosphate <=> Sedoheptulose 7-phosphate + D-Glyceraldehyde 3-phosphate. Sedoheptulose 7-phosphate + D-Glyceraldehyde 3-phosphate <=> D-Erythrose 4-phosphate + D-Fructose 6-phosphate (R08575, EC 2.2.1.2). Catalysed by transaldolase: fsa (RPE78_04100).
Step 3: Sedoheptulose 7-phosphate + D-Glyceraldehyde 3-phosphate <=> D-Ribose 5-phosphate + D-Xylulose 5-phosphate (R01641, EC 2.2.1.1). Catalysed by transketolase: tkt.
Step 4: D-Xylulose 5-phosphate <=> D-Ribulose 5-phosphate. D-Ribulose 5-phosphate <=> D-Xylulose 5-phosphate (R01529, EC 5.1.3.1). Catalysed by ribulose-phosphate 3-epimerase: rpe (RPE78_12595).
Step 5: D-Ribulose 5-phosphate <=> D-Ribose 5-phosphate. D-Ribose 5-phosphate <=> D-Ribulose 5-phosphate (R01056, EC 5.3.1.6). Catalysed by ribose 5-phosphate isomerase A: rpiA (RPE78_01800).

Reaction sequence 2
Step 1: beta-D-Glucose 6-phosphate => D-Glucono-1,5-lactone 6-phosphate. beta-D-Glucose 6-phosphate + NADP+ <=> D-Glucono-1,5-lactone 6-phosphate + NADPH + H+ (R02736, EC 1.1.1.363, 1.1.1.49). Catalysed by glucose-6-phosphate 1-dehydrogenase: zwf (RPE78_11360).
Step 2: D-Glucono-1,5-lactone 6-phosphate => 6-Phospho-D-gluconate. D-Glucono-1,5-lactone 6-phosphate + H2O <=> 6-Phospho-D-gluconate (R02035, EC 3.1.1.31). Catalysed by 6-phosphogluconolactonase: pgl (RPE78_11355).
Step 3: 6-Phospho-D-gluconate => 2-Dehydro-3-deoxy-6-phospho-D-gluconate. 6-Phospho-D-gluconate <=> 2-Dehydro-3-deoxy-6-phospho-D-gluconate + H2O (R02036, EC 4.2.1.12). Catalysed by phosphogluconate dehydratase: edd (RPE78_11330).
Step 4: 2-Dehydro-3-deoxy-6-phospho-D-gluconate <=> D-Glyceraldehyde 3-phosphate + Pyruvate (R05605, EC 4.1.2.14). Catalysed by 2-dehydro-3-deoxyphosphogluconate aldolase / (4S)-4-hydroxy-2-oxoglutarate aldolase: eda (RPE78_11325).

Reaction sequence 3 (genes listed for only part of it)
Step 1: beta-D-Glucose 6-phosphate => D-Glucono-1,5-lactone 6-phosphate. Reaction R02736 (zwf), as in step 1 of reaction sequence 2. Alternatively: beta-D-Glucose 6-phosphate + NAD+ <=> D-Glucono-1,5-lactone 6-phosphate + NADH + H+ (R10907, EC 1.1.1.363). Catalysed by glucose-6-phosphate 1-dehydrogenase: zwf.
Step 2: D-Glucono-1,5-lactone 6-phosphate => 6-Phospho-D-gluconate. Reaction R02035 (pgl), as in step 2 of reaction sequence 2.
Step 3: 6-Phospho-D-gluconate => D-Ribulose 5-phosphate. Reaction R01528 or R10221.
Step 4: D-Ribulose 5-phosphate <=> D-Xylulose 5-phosphate. Reaction R01529 (rpe), as in step 4 of reaction sequence 1.
Step 5: From the product of step 3: D-Ribulose 5-phosphate <=> D-Ribose 5-phosphate. Reaction R01056 (rpiA), as in step 5 of reaction sequence 1.
Step 6: D-Ribose 5-phosphate + D-Xylulose 5-phosphate <=> Sedoheptulose 7-phosphate + D-Glyceraldehyde 3-phosphate. Reaction R01641 (tkt), as in step 3 of reaction sequence 1.
Step 7: Sedoheptulose 7-phosphate + D-Glyceraldehyde 3-phosphate <=> D-Erythrose 4-phosphate + D-Fructose 6-phosphate. Reaction R08575 (fsa), as in step 2 of reaction sequence 1.
Step 8: D-Erythrose 4-phosphate + D-Xylulose 5-phosphate <=> D-Fructose 6-phosphate + D-Glyceraldehyde 3-phosphate. Reaction R01067 (tkt), as in step 1 of reaction sequence 1.
Step 9: D-Fructose 6-phosphate <=> alpha-D-Glucose 6-phosphate. alpha-D-Glucose 6-phosphate <=> D-Fructose 6-phosphate (R13199, EC 5.3.1.9). Catalysed by glucose-6-phosphate isomerase: pgi (RPE78_11350).
Step 10: alpha-D-Glucose 6-phosphate <=> beta-D-Glucose 6-phosphate (R02739, EC 5.3.1.9). Catalysed by glucose-6-phosphate isomerase: pgi.

Further reactions
- D-Fructose 1,6-bisphosphate <=> D-Glyceraldehyde 3-phosphate. D-Fructose 1,6-bisphosphate <=> Glycerone phosphate + D-Glyceraldehyde 3-phosphate (R01068, EC 4.1.2.13). Catalysed by fructose-bisphosphate aldolase, class I: RPE78_13490.
- D-Fructose 1,6-bisphosphate => D-Fructose 6-phosphate. D-Fructose 1,6-bisphosphate + H2O <=> D-Fructose 6-phosphate + Orthophosphate (R00762, EC 3.1.3.11). Catalysed by fructose-1,6-bisphosphatase I: RPE78_11195; fructose-1,6-bisphosphatase II / sedoheptulose-1,7-bisphosphatase: glpX (RPE78_02540).
- alpha-D-Glucose 6-phosphate <=> beta-D-Fructose 6-phosphate (R02740, EC 5.3.1.9). Catalysed by glucose-6-phosphate isomerase: pgi.
- alpha-D-Ribose 1-phosphate <=> D-Ribose 5-phosphate (R01057, EC 5.4.2.2). Catalysed by phosphoglucomutase: RPE78_12125.
- beta-D-Glucose <=> D-Glucono-1,5-lactone. beta-D-Glucose + NAD+ <=> D-Glucono-1,5-lactone + NADH + H+ (R01520, EC 1.1.1.47). Catalysed by glucose 1-dehydrogenase: RPE78_04370.
- beta-D-Glucose <=> D-Glucono-1,5-lactone. beta-D-Glucose + NADP+ <=> D-Glucono-1,5-lactone + NADPH + H+ (R01521, EC 1.1.1.47). Catalysed by glucose 1-dehydrogenase: RPE78_04370.
- 2-Deoxy-D-ribose 5-phosphate <=> D-Glyceraldehyde 3-phosphate. 2-Deoxy-D-ribose 5-phosphate <=> D-Glyceraldehyde 3-phosphate + Acetaldehyde (R01066, EC 4.1.2.4). Catalysed by deoxyribose-phosphate aldolase: deoC (RPE78_16480).

Name of this pathway: Pentose phosphate pathway - Thioclava litoralis
KEGG pathway tlb00030
Class: Metabolism > Carbohydrate metabolism

The pentose phosphate pathway is a process of glucose turnover that produces NADPH as reducing equivalents and pentoses as essential parts of nucleotides. There are two different phases in the pathway. One is irreversible oxidative phase in which glucose-6P is converted to ribulose-5P by oxidative decarboxylation, and NADPH is generated. The other is reversible non-oxidative phase in which phosphorylated sugars are interconverted to generate xylulose-5P, ribulose-5P, and ribose-5P. Phosphoribosyl pyrophosphate (PRPP) formed from ribose-5P is an activated compound used in the biosynthesis of histidine and purine/pyrimidine nucleotides. This pathway map also shows the Entner-Doudoroff pathway where 6-P-gluconate is dehydrated and then cleaved into pyruvate and glyceraldehyde-3P.

Modules complete in this genome
- Pentose phosphate pathway, non-oxidative phase, fructose-6P => ribose-5P (M00007)
- Entner-Doudoroff pathway, glucose-6P => glyceraldehyde-3P + pyruvate (M00008)
